Apoptosis - multiple species - Cottoperca gobio
KEGG pathway cgob04215
Organism: Cottoperca gobio (Eukaryotes > Animals > Fishes > other Teleostei)
The steps and any description are KEGG's general ones. This genome's genes are matched to them by orthology.
Class: Cellular Processes > Cell growth and death

## Interactions and regulation (reference wiring, genes placed by orthology)
- 115011263 [TNFRSF1A] activates fadd.
- fadd activates casp8/casp10/115022634 [CASP8].
- casp8/casp10/115022634 [CASP8] activates casp7/115016952 [CASP7].
- bcl2l11 inhibits bcl2b/bcl2l1/115008312 [BCL2L1].
- bcl2b/bcl2l1/115008312 [BCL2L1] inhibits bax/115006370 [BAX].
- diablo/115018024 [DIABLO] inhibits birc2 group (birc2, xiap, birc5b, birc5a).
- birc2 group inhibits casp9, casp7/115016952 [CASP7] and casp3a/115014922 [CASP3].
- casp9 activates casp7/115016952 [CASP7] and casp3a/115014922 [CASP3].
- htra2 inhibits birc2 group.
- septin4b/115018527 [SEPT4] inhibits birc2 group.
- 115015632 [CYC]/115020399 [CYC] activates apaf1.
- apaf1 activates casp9.
- mapk9 group (mapk9, mapk10, mapk8a, mapk8b) indirectly activates apaf1.
- birc7 inhibits casp7/115016952 [CASP7].
- ngfra/nradd/ngfrb activates fadd.

## Genes
- apaf1 (115028326): apoptotic protease-activating factor [K02084]
- 115006370: apoptosis regulator BAX-like [K02159]
- bax (115012305): apoptosis regulator BAX [K02159]
- bcl2b (115021999): apoptosis regulator Bcl-2 [K02161]
- casp3a (115010976): caspase-3 [K02187; EC 3.4.22.56]
- 115014922: caspase-3-like [K02187; EC 3.4.22.56]
- fadd (115025685): FAS-associated death domain protein [K02373]
- ngfra (115012370): tumor necrosis factor receptor superfamily member 16 [K02583]
- nradd (115020780): tumor necrosis factor receptor superfamily member 16 [K02583]
- ngfrb (115024297): tumor necrosis factor receptor superfamily member 16 [K02583]
- 115011263: tumor necrosis factor receptor superfamily member 1A [K03158]
- 115016952: LOW QUALITY PROTEIN: caspase-3-like [K04397; EC 3.4.22.60]
- casp7 (115024673): caspase-7 [K04397; EC 3.4.22.60]
- 115022634: caspase-8-like isoform X1 [K04398; EC 3.4.22.61]
- casp8 (115022799): caspase-8-like [K04398; EC 3.4.22.61]
- casp10 (115026772): caspase-8-like isoform X1 [K04398; EC 3.4.22.61]
- casp9 (115011308): caspase-9 [K04399; EC 3.4.22.62]
- mapk9 (115015104): mitogen-activated protein kinase 9-like [K04440; EC 2.7.11.24]
- mapk10 (115016627): mitogen-activated protein kinase 10 isoform X1 [K04440; EC 2.7.11.24]
- mapk8a (115020041): mitogen-activated protein kinase 8 isoform X1 [K04440; EC 2.7.11.24]
- mapk8b (115024543): mitogen-activated protein kinase 8 isoform X1 [K04440; EC 2.7.11.24]
- 115008312: bcl-2-like protein 1 [K04570]
- bcl2l1 (115010498): bcl-2-like protein 1 [K04570]
- xiap (115014252): E3 ubiquitin-protein ligase XIAP [K04725; EC 2.3.2.27]
- becn1 (115025042): LOW QUALITY PROTEIN: beclin-1-like [K08334]
- htra2 (115027100): serine protease HTRA2, mitochondrial isoform X1 [K08669; EC 3.4.21.108]
- birc5b (115010664): LOW QUALITY PROTEIN: baculoviral IAP repeat-containing protein 5.1-A-like [K08731]
- birc5a (115024964): baculoviral IAP repeat-containing protein 5.2-like [K08731]
- 115015632: cytochrome c-a-like [K08738]
- 115020399: cytochrome c [K08738]
- diablo (115017667): diablo [K10522]
- 115018024: diablo [K10522]
- birc6 (115020147): baculoviral IAP repeat-containing protein 6 isoform X1 [K10586; EC 2.3.2.23]
- birc2 (115019094): baculoviral IAP repeat-containing protein 2/3 [K16060]
- birc7 (115010923): baculoviral IAP repeat-containing protein 7/8 [K16061]
- bcl2l11 (115020014): Bcl-2-like protein 11 [K16341]
- septin4b (115017584): septin-4-like isoform X1 [K16943]
- 115018527: septin-5-like isoform X1 [K16943]
